Galactose metabolism in Tropicimonas sediminicola

Class: Carbohydrate metabolism. Proteins placed by automatic annotation (unreviewed entries).

Member: UDP-glucose--hexose-1-phosphate uridylyltransferase (EC 2.7.7.12). Genes: SAMN05421757_10695 (A0A239JWT1)
  alpha-D-galactose 1-phosphate + UDP-alpha-D-glucose = alpha-D-glucose 1-phosphate + UDP-alpha-D-galactose [RHEA:13989]
Member: UDP-glucose 4-epimerase (EC 5.1.3.2). Genes: SAMN05421757_108225 (A0A239L4A0)
  UDP-alpha-D-glucose = UDP-alpha-D-galactose [RHEA:22168]
